RNA processing > organelle machinery > RNA modification > C-to-U RNA editing > PPR-type RNA editing factor activities > RNA editing factor (ECB2/VAC1)
Actinidia chinensis, MapMan bin assignment (PLAZA 5.0)

Identifier: 16.11.3.3.4.42
Parent bin: RNA processing > organelle machinery > RNA modification > C-to-U RNA editing > PPR-type RNA editing factor activities

Genes assigned to this bin (1):
- Actinidia01778
